# Tbc1d9
Organism: Rattus norvegicus (translated from human by orthology)
Identifier: A0A8I5ZNC8

Regulation collected from pathway and interaction resources:
Signalling regulators without a cited paper, each activates Tbc1d9: Sgcb [Wang]
A0A0G2JSI8 regulates transcription of Tbc1d9 [HTRIdb; PMID 20610535]
Foxp3 regulates transcription of Tbc1d9 [HTRIdb; PMID 20554955]
Prdm14 regulates transcription of Tbc1d9 [HOCOMOCO, PAZAR, DoRothEA confidence C; PMID 20953172]